L-alanine degradation via transaminase pathway in Rhadina sibilatrix

Class: Amino-acid degradation. Proteins placed by automatic annotation (unreviewed entries).

Sub-pathway: pyruvate from L-alanine
Step 1 of 1: alanine transaminase (EC 2.6.1.2). Genes: Gpt2 (RHASIB_R00609, A0A7L2N1E8)
  L-alanine + 2-oxoglutarate = pyruvate + L-glutamate [RHEA:19453]
